Adherens junction - Aquila chrysaetos chrysaetos (golden eagle)
KEGG pathway achc04520
Organism: Aquila chrysaetos chrysaetos (golden eagle) (Eukaryotes > Animals > Birds > Accipitriformes)
Genes are placed on KEGG's reference pathway by orthology. The organism may not use every step.
Class: Cellular Processes > Cellular community - eukaryotes

Cell-cell adherens junctions (AJs), the most common type of intercellular adhesions, are important for maintaining tissue architecture and cell polarity and can limit cell movement and proliferation. At AJs, E-cadherin serves as an essential cell adhesion molecules (CAMs). The cytoplasmic tail binds beta-catenin, which in turn binds alpha-catenin. Alpha-catenin is associated with F-actin bundles directly and indirectly. The integrity of the cadherin-catenin complex is negatively regulated by phosphorylation of beta-catenin by receptor tyrosine kinases (RTKs) and cytoplasmic tyrosine kinases (Fer, Fyn, Yes, and Src), which leads to dissociation of the cadherin-catenin complex. Integrity of this complex is positively regulated by beta -catenin phosphorylation by casein kinase II, and dephosphorylation by protein tyrosine phosphatases. Changes in the phosphorylation state of beta-catenin affect cell-cell adhesion, cell migration and the level of signaling beta-catenin. Wnt signaling acts as a positive regulator of beta-catenin by inhibiting beta-catenin degradation, which stabilizes beta-catenin, and causes its accumulation. Cadherin may acts as a negative regulator of signaling beta-catenin as it binds beta-catenin at the cell surface and thereby sequesters it from the nucleus. Nectins also function as CAMs at AJs, but are more highly concentrated at AJs than E-cadherin. Nectins transduce signals through Cdc42 and Rac, which reorganize the actin cytoskeleton, regulate the formation of AJs, and strengthen cell-cell adhesion.

[Interactions and regulation (reference wiring, genes placed by orthology)]
NECTIN1/NECTIN3/NECTIN4 binds NECTIN1/NECTIN3/NECTIN4.
NECTIN1/NECTIN3/NECTIN4 activates PARD3.
NECTIN1/NECTIN3/NECTIN4 acts indirectly on SRC.
SRC activates FARP2 by phosphorylation.
SRC acts indirectly on RAC1/RAC2/RAC3.
FARP2 activates CDC42.
CDC42 activates WASL and IQGAP1.
CDC42 acts indirectly on RAC1/RAC2/RAC3.
WASL activates ACTB/ACTG1/115341775 [ACTB_G1].
ACTB/ACTG1/115341775 [ACTB_G1] binds ACTN4/ACTN1, VCL, TJP1 and CTNNA1/CTNNA3/CTNNA2.
ACTN4/ACTN1 binds LMO7 and SSX2IP.
LMO7 binds AFDN.
AFDN binds NECTIN1/NECTIN3/NECTIN4.
AFDN activates ACTB/ACTG1/115341775 [ACTB_G1].
SSX2IP binds AFDN.
CTNNA1/CTNNA3/CTNNA2 binds ACTN4/ACTN1, VCL and CTNNB1.
VCL binds SORBS1.
SORBS1 binds AFDN.
IQGAP1 activates ACTB/ACTG1/115341775 [ACTB_G1].
RAC1/RAC2/RAC3 activates IQGAP1 and the complex of WASF2 group (WASF2, WASF1, WASF3, 115333637 [WASF3]) + BAIAP2.
The complex of WASF2 group + BAIAP2 activates ACTB/ACTG1/115341775 [ACTB_G1].
CTNND1 activates RAC1 group (RAC1, CDC42, RAC2, RAC3).
RAC1 group inhibits IQGAP1.
ACP1 activates CTNNB1 by dephosphorylation.
PTPRM activates CTNNB1 and CTNND1 by dephosphorylation.
115346507 [CDH1] binds 115346507 [CDH1] and CTNNB1.
CSNK2A1/CSNK2A2/115340318 [CSNK2A] activates CTNNB1 by phosphorylation.
RHOA activates ACTB/ACTG1/115341775 [ACTB_G1].
PTPRB activates CTNNB1 by dephosphorylation.
PTPRF activates CTNNB1 by dephosphorylation.
PTPN1 activates CTNNB1 by dephosphorylation.
PTPN6 activates CTNND1 by dephosphorylation.
PTPRJ activates CTNND1 by dephosphorylation.
CTNND1 inhibits RHOA.
TCF7 group (TCF7, TCF7L1, TCF7L2, LEF1) binds CTNNB1.
IGF1R inhibits CTNNB1 by phosphorylation.
CTNNB1 activates CTNNB1.
115346507 [CDH1] dissociates from 115346507 [CDH1] and CTNNB1.
IQGAP1 inhibits CTNNB1.
SRC inhibits CTNNB1 by phosphorylation.
YES1 inhibits CTNND1 by phosphorylation.
YES1 activates FYN and FER/121232945 [FER] by phosphorylation.
FER/121232945 [FER] inhibits CTNNB1 and CTNND1 by phosphorylation.
FYN inhibits CTNNB1 and CTNND1 by phosphorylation.
CTNNA1/CTNNA3/CTNNA2 dissociates from CTNNB1 and ACTB/ACTG1/115341775 [ACTB_G1].
CTNNA1/CTNNA3/CTNNA2 binds TJP1 and AFDN.
ACTB/ACTG1/115341775 [ACTB_G1] binds AFDN.
CDH5 binds CDH5.
CDH5 binds CTNNB1.
CTNNB1 binds CCM2.
CCM2 binds PDCD10 and SMURF1/SMURF2.
SMURF1/SMURF2 inhibits RHOA by ubiquitination.
RHOA activates ROCK1/ROCK2.
ROCK1/ROCK2 activates MYL2 group (MYL2, MYL7, MYL9, MYL10, 115340208 [MYL12]) by phosphorylation.
MET inhibits CTNND1 and CTNNB1 by phosphorylation.
EGFR/ERBB2 inhibits CTNND1 and CTNNB1 by phosphorylation.
EGFR/ERBB2 acts indirectly on MAPK1.
MAPK1 acts indirectly on SNAI2.
FGFR1 acts indirectly on SNAI1.
TGFBR2/TGFBR1/115342465 [TGFBR2] acts indirectly on SNAI1 and the complex of SMAD4/115345300 [SMAD4] + SMAD3.
HEG1 binds KRIT1.
KRIT1 binds CCM2 and RAP1A/RAP1B.
RAP1A/RAP1B binds RADIL.
ARHGAP29 inhibits RHOA.
MAP3K7 activates NLK by phosphorylation.

[Genes]
115333637: LOW QUALITY PROTEIN: wiskott-Aldrich syndrome protein family member 3-like [K06083]
CTNNA1 (115334077): catenin alpha-1 [K05691]
TCF7 (115334089): transcription factor 7 isoform X3 [K02620]
MAP3K7 (115335051): mitogen-activated protein kinase kinase kinase 7 isoform X1 [K04427; EC 2.7.11.25]
RAP1A (115335056): ras-related protein Rap-1A [K04353]
CREBBP (115335526): CREB-binding protein isoform X3 [K04498; EC 2.3.1.48]
RAC1 (115335619): ras-related C3 botulinum toxin substrate 1 isoform X2 [K04392]
RADIL (115335650): LOW QUALITY PROTEIN: ras-associating and dilute domain-containing protein [K26418]
SMURF1 (115335701): E3 ubiquitin-protein ligase SMURF1 isoform X5 [K04678; EC 2.3.2.26]
ACTB (115336033): actin, cytoplasmic 1 [K05692]
RAP1B (115336097): ras-related protein Rap-1b isoform X2 [K07836]
PTPRB (115336272): receptor-type tyrosine-protein phosphatase beta isoform X2 [K05694; EC 3.1.3.48]
FER (115336540): tyrosine-protein kinase Fer isoform X1 [K08889; EC 2.7.10.2]
SMAD4 (115336664): mothers against decapentaplegic homolog 4 isoform X1 [K04501]
WASF1 (115337365): wiskott-Aldrich syndrome protein family member 1 isoform X1 [K05753]
ACTN4 (115338181): alpha-actinin-4 isoform X2 [K05699]
PTPN1 (115338784): tyrosine-protein phosphatase non-receptor type 1 isoform X1 [K05696; EC 3.1.3.48]
CTNNB1 (115338857): catenin beta-1 isoform X1 [K02105]
EGFR (115338920): epidermal growth factor receptor isoform X1 [K04361; EC 2.7.10.1]
CCM2 (115338981): cerebral cavernous malformations 2 protein isoform X2 [K26416]
PARD3 (115339045): partitioning defective 3 homolog isoform X1 [K04237]
KRIT1 (115339098): krev interaction trapped protein 1 isoform X1 [K17705]
CSNK2A1 (115339175): casein kinase II subunit alpha [K03097; EC 2.7.11.1]
SRC (115339513): proto-oncogene tyrosine-protein kinase Src isoform X3 [K05704; EC 2.7.10.2]
TGFBR2 (115339536): TGF-beta receptor type-2 [K04388; EC 2.7.11.30]
MYL9 (115339909): myosin regulatory light polypeptide 9 [K12755]
SNAI1 (115339938): zinc finger protein SNAI1 [K05707]
ROCK1 (115340145): rho-associated protein kinase 1 isoform X2 [K04514; EC 2.7.11.39]
115340208: myosin regulatory light chain 2, smooth muscle minor isoform [K12757]
YES1 (115340310): tyrosine-protein kinase Yes [K05705; EC 2.7.10.2]
115340318: LOW QUALITY PROTEIN: casein kinase II subunit alpha-like [K03097; EC 2.7.11.1]
PTPRM (115340323): receptor-type tyrosine-protein phosphatase mu isoform X1 [K05693; EC 3.1.3.48]
SNAI2 (115340781): zinc finger protein SNAI2 [K05706]
ACTG1 (115340949): actin, cytoplasmic 2 [K05692]
RAC3 (115340958): ras-related C3 botulinum toxin substrate 3 [K07861]
BAIAP2 (115341035): brain-specific angiogenesis inhibitor 1-associated protein 2 isoform X1 [K05627]
IQGAP1 (115341071): ras GTPase-activating-like protein IQGAP1 isoform X1 [K16848]
IGF1R (115341184): insulin-like growth factor 1 receptor isoform X1 [K05087; EC 2.7.10.1]
SMURF2 (115341435): E3 ubiquitin-protein ligase SMURF2 isoform X1 [K04678; EC 2.3.2.26]
115341775: actin, cytoplasmic type 5 [K05692]
MET (115341817): hepatocyte growth factor receptor [K05099; EC 2.7.10.1]
SMAD3 (115341832): mothers against decapentaplegic homolog 3 [K23605]
WASL (115342183): neural Wiskott-Aldrich syndrome protein isoform X2 [K23612]
TJP1 (115342270): tight junction protein ZO-1 isoform X1 [K05701]
115342465: TGF-beta receptor type-2-like [K04388; EC 2.7.11.30]
HEG1 (115342721): protein HEG homolog 1 isoform X1 [K24472]
CDC42 (115342739): cell division control protein 42 homolog isoform X1 [K04393]
LEF1 (115343254): lymphoid enhancer-binding factor 1 isoform X1 [K04492]
PTPN6 (115343498): tyrosine-protein phosphatase non-receptor type 6 isoform X1 [K05697; EC 3.1.3.48]
NECTIN3 (115343783): nectin-3 isoform X1 [K06592]
NECTIN1 (115344495): LOW QUALITY PROTEIN: nectin-1 [K06081]
ERBB2 (115344932): receptor tyrosine-protein kinase erbB-2 isoform X1 [K05083; EC 2.7.10.1]
115345300: LOW QUALITY PROTEIN: mothers against decapentaplegic homolog 4-like [K04501]
CSNK2A2 (115345901): casein kinase II subunit alpha' isoform X1 [K03097; EC 2.7.11.1]
MYL2 (115345956): myosin regulatory light chain 2, ventricular/cardiac muscle isoform [K10351]
MAPK1 (115346261): mitogen-activated protein kinase 1 [K04371; EC 2.7.11.24]
CDH5 (115346333): cadherin-5 [K06533]
115346507: LOW QUALITY PROTEIN: cadherin-1 [K05689]
NECTIN4 (115346516): LOW QUALITY PROTEIN: nectin-4 [K06593]
FARP2 (115346708): FERM, ARHGEF and pleckstrin domain-containing protein 2 isoform X1 [K06082]
NLK (115346927): serine/threonine-protein kinase NLK isoform X1 [K04468; EC 2.7.11.24]
PDCD10 (115347283): programmed cell death protein 10 [K18269]
MYL10 (115347623): myosin regulatory light chain 10 [K12756]
CTNNA3 (115348098): catenin alpha-3 isoform X1 [K05691]
TCF7L2 (115348196): transcription factor 7-like 2 isoform X1 [K04491]
SORBS1 (115348337): sorbin and SH3 domain-containing protein 1 [K06086]
VCL (115348369): vinculin isoform X1 [K05700]
INSR (115348898): insulin receptor isoform X1 [K04527; EC 2.7.10.1]
PTPRF (115348953): receptor-type tyrosine-protein phosphatase F isoform X1 [K05695; EC 3.1.3.48]
ARHGAP29 (115348981): rho GTPase-activating protein 29 isoform X1 [K20644]
SSX2IP (115349248): afadin- and alpha-actinin-binding protein isoform X1 [K06085]
FYN (115349460): tyrosine-protein kinase Fyn isoform X1 [K05703; EC 2.7.10.2]
AFDN (115349874): afadin isoform X1 [K05702]
TCF7L1 (115349900): LOW QUALITY PROTEIN: transcription factor 7-like 1 [K04490]
MYL7 (115349922): myosin regulatory light chain 2, atrial isoform isoform X1 [K12754]
FGFR1 (115350076): fibroblast growth factor receptor 1 isoform X1 [K04362; EC 2.7.10.1]
LMO7 (115350678): LOW QUALITY PROTEIN: LIM domain only protein 7 [K06084]
ACP1 (115350842): low molecular weight phosphotyrosine protein phosphatase isoform X1 [K14394; EC 3.1.3.2, 3.1.3.48]
ROCK2 (115351142): rho-associated protein kinase 2 isoform X1 [K17388; EC 2.7.11.39]
WASF2 (115351658): wiskott-Aldrich syndrome protein family member 2 isoform X4 [K05748]
CTNND1 (115351934): catenin delta-1 isoform X1 [K05690]
PTPRJ (115351974): receptor-type tyrosine-protein phosphatase eta isoform X1 [K05698; EC 3.1.3.48]
EP300 (115352350): histone acetyltransferase p300 isoform X1 [K04498; EC 2.3.1.48]
RAC2 (115352715): ras-related C3 botulinum toxin substrate 2 [K07860]
TGFBR1 (115352971): TGF-beta receptor type-1 [K04674; EC 2.7.11.30]
ACTN1 (115353066): alpha-actinin-1 isoform X1 [K05699]
WASF3 (115353467): wiskott-Aldrich syndrome protein family member 3 isoform X1 [K06083]
CTNNA2 (115353476): catenin alpha-2 isoform X1 [K05691]
RHOA (115353760): transforming protein RhoA [K04513]
121232945: tyrosine-protein kinase Fer-like [K08889; EC 2.7.10.2]

[Related pathways]
MAPK signaling pathway; Cytokine-cytokine receptor interaction; Wnt signaling pathway; TGF-beta signaling pathway; Tight junction; Regulation of actin cytoskeleton
